A KEGG organism pathway
Organism: Catenovulum adriaticum (Prokaryotes > Bacteria > other Gammaproteobacteria > Catenovulum)
Genes are placed on KEGG's reference pathway by orthology. The organism may not use every step.

Reaction sequence 1:
Step 1: L-Glutamate => N-Acetyl-L-glutamate. Acetyl-CoA + L-Glutamate <=> CoA + N-Acetyl-L-glutamate (R00259, EC 2.3.1.1). Catalysed by glutamate N-acetyltransferase / amino-acid N-acetyltransferase: argJ (OLW01_05265); amino-acid N-acetyltransferase: argA (OLW01_12950).
Step 2: N-Acetyl-L-glutamate => N-Acetyl-L-glutamate 5-phosphate. ATP + N-Acetyl-L-glutamate <=> ADP + N-Acetyl-L-glutamate 5-phosphate (R02649, EC 2.7.2.8). Catalysed by acetylglutamate kinase: argB (OLW01_12970).
Step 3: N-Acetyl-L-glutamate 5-phosphate => N-Acetyl-L-glutamate 5-semialdehyde. N-Acetyl-L-glutamate 5-semialdehyde + Orthophosphate + NADP+ <=> N-Acetyl-L-glutamate 5-phosphate + NADPH + H+ (R03443, EC 1.2.1.38). Catalysed by N-acetyl-gamma-glutamyl-phosphate reductase: argC (OLW01_12975).
Step 4: N-Acetyl-L-glutamate 5-semialdehyde => N-Acetylornithine. N-Acetylornithine + 2-Oxoglutarate <=> N-Acetyl-L-glutamate 5-semialdehyde + L-Glutamate (R02283, EC 2.6.1.11). Catalysed by acetylornithine/N-succinyldiaminopimelate aminotransferase: OLW01_10600.
Step 5: N-Acetylornithine <=> L-Ornithine. N-Acetylornithine + L-Glutamate <=> L-Ornithine + N-Acetyl-L-glutamate (R02282, EC 2.3.1.35). Catalysed by glutamate N-acetyltransferase / amino-acid N-acetyltransferase: argJ.

Reaction sequence 2:
Step 1: Carbamoyl phosphate + L-Ornithine => L-Citrulline. Carbamoyl phosphate + L-Ornithine <=> Orthophosphate + L-Citrulline (R01398, EC 2.1.3.3). Catalysed by ornithine carbamoyltransferase: OLW01_12965.
Step 2: L-Citrulline + L-Aspartate => N-(L-Arginino)succinate. ATP + L-Citrulline + L-Aspartate <=> AMP + Diphosphate + N-(L-Arginino)succinate (R01954, EC 6.3.4.5). Catalysed by argininosuccinate synthase: OLW01_12960.
Step 3: N-(L-Arginino)succinate => L-Arginine + Fumarate. N-(L-Arginino)succinate <=> Fumarate + L-Arginine (R01086, EC 4.3.2.1). Catalysed by argininosuccinate lyase: argH (OLW01_12955).

Reaction sequence 3 (genes listed for only part of it):
Step 1: Ammonia => L-Glutamine. ATP + L-Glutamate + Ammonia <=> ADP + Orthophosphate + L-Glutamine (R00253, EC 6.3.1.2). Catalysed by glutamine synthetase: glnA (OLW01_01130).
Step 2: L-Glutamine => Carbamoyl phosphate. 2 ATP + L-Glutamine + HCO3- + H2O <=> 2 ADP + Orthophosphate + L-Glutamate + Carbamoyl phosphate (R00575, EC 6.3.5.5). Catalysed by carbamoyl-phosphate synthase large subunit: carB (OLW01_03175); carbamoyl-phosphate synthase small subunit: carA (OLW01_03170).
Step 3: Carbamoyl phosphate => L-Citrulline. Reaction R01398 (OLW01_12965), as in step 1 of reaction sequence 2.
Step 4: L-Citrulline => N-(L-Arginino)succinate. Reaction R01954 (OLW01_12960), as in step 2 of reaction sequence 2.
Step 5: N-(L-Arginino)succinate => L-Arginine. Reaction R01086 (argH), as in step 3 of reaction sequence 2.
Step 6: L-Arginine => CO2 + Ammonia. Reaction R13308. No gene is listed for this step.

Further reactions:
- L-Glutamate <=> Ammonia. L-Glutamate + NAD+ + H2O <=> 2-Oxoglutarate + Ammonia + NADH + H+ (R00243, EC 1.4.1.2). Catalysed by glutamate dehydrogenase: OLW01_07715.
- L-Glutamate <=> Ammonia. L-Glutamate + NADP+ + H2O <=> 2-Oxoglutarate + Ammonia + NADPH + H+ (R00248, EC 1.4.1.4). Catalysed by glutamate dehydrogenase (NADP+): gdhA (OLW01_03890).
- L-Glutamine => Ammonia. L-Glutamine + H2O <=> L-Glutamate + Ammonia (R00256, EC 6.3.5.5). Catalysed by carbamoyl-phosphate synthase large subunit: carB; carbamoyl-phosphate synthase small subunit: carA.
- Urea <=> Urea-1-carboxylate. ATP + Urea + HCO3- <=> ADP + Orthophosphate + Urea-1-carboxylate (R00774, EC 6.3.4.6). Catalysed by urea/guanidine carboxylase: uca (OLW01_13730).
- Urea-1-carboxylate => CO2. Urea-1-carboxylate + H2O <=> 2 CO2 + 2 Ammonia (R00005, EC 3.5.1.54). Catalysed by allophanate hydrolase: atzF (OLW01_13735).
- Urea => Ammonia + HCO3-. Urea + 2 H2O <=> HCO3- + 2 Ammonia (R13420, EC 3.5.1.5). Catalysed by urease subunit alpha: ureC (OLW01_00995); urease subunit beta: OLW01_00990; urease subunit gamma: OLW01_00985.
- 2-Oxoglutarate => L-Glutamate. L-Alanine + 2-Oxoglutarate <=> Pyruvate + L-Glutamate (R00258, EC 2.6.1.2). Catalysed by alanine-synthesizing transaminase: OLW01_04110.
- 2-Oxoglutarate => L-Glutamate. L-Aspartate + 2-Oxoglutarate <=> Oxaloacetate + L-Glutamate (R00355, EC 2.6.1.1). Catalysed by aspartate aminotransferase: OLW01_07050.

Compounds on the reference map, across all species:
CO2; Ammonia; L-Glutamate; 2-Oxoglutarate; L-Aspartate; L-Arginine; L-Glutamine; L-Ornithine; Urea; Fumarate; Carbamoyl phosphate; L-Citrulline; N-Acetylornithine; N-Acetyl-L-glutamate; Urea-1-carboxylate; N-Acetyl-L-glutamate 5-semialdehyde; N-(L-Arginino)succinate; N-Acetyl-L-glutamate 5-phosphate; N-Acetyl-L-citrulline; LysW-L-glutamate; LysW-L-glutamyl 5-phosphate; LysW-L-glutamate 5-semialdehyde; LysW-L-ornithine

Name of this pathway: Arginine biosynthesis - Catenovulum adriaticum
KEGG pathway catt00220
Class: Metabolism > Amino acid metabolism

Modules complete in this genome:
- Ornithine biosynthesis, glutamate => ornithine (M00028)
- Arginine biosynthesis, ornithine => arginine (M00844)

Related pathways:
- Citrate cycle (TCA cycle); Pyrimidine metabolism; Alanine, aspartate and glutamate metabolism; Arginine and proline metabolism; D-Amino acid metabolism; Nitrogen metabolism
